XMP biosynthesis via salvage pathway in Aestuariirhabdus litorea

Class: Purine metabolism. Proteins placed by automatic annotation (unreviewed entries).

Sub-pathway: XMP from xanthine
Step 1 of 1: xanthine phosphoribosyltransferase (EC 2.4.2.22); hypoxanthine phosphoribosyltransferase (EC 2.4.2.8). Genes: gpt (D0544_11095, A0A3P3VKL8)
  XMP + diphosphate = xanthine + 5-phospho-alpha-D-ribose 1-diphosphate [RHEA:10800]
  GMP + diphosphate = guanine + 5-phospho-alpha-D-ribose 1-diphosphate [RHEA:25424]
  IMP + diphosphate = hypoxanthine + 5-phospho-alpha-D-ribose 1-diphosphate [RHEA:17973]
